Organism: Cryomorphaceae bacterium ECT2AJA-044, genome GCA_017798125.1 (Bacteroidota); 8 of 9 orthologous groups of one pathway present.

- LpxA, Acyl-[acyl carrier protein]--UDP-N-acetylglucosamine O-acyltransferase (COG1043; EC 2.3.1.129): HZ996_00115 (QTN37605.1, 260 aa)
- LpxC, UDP-3-O-acyl-N-acetylglucosamine deacetylase (COG0774; EC 3.5.1.108): HZ996_00120 (QTN37606.1, 465 aa)
- LpxD, UDP-3-O-[3-hydroxymyristoyl] glucosamine N-acyltransferase (COG1044; EC 2.3.1.191): HZ996_00125 (QTN37607.1, 342 aa)
- LpxB, Lipid A disaccharide synthetase (COG0763; EC 2.4.1.182): HZ996_09965 (QTN39451.1, 372 aa)
- LpxK, Tetraacyldisaccharide-1-P 4'-kinase (Lipid A 4'-kinase) (COG1663; EC 2.7.1.130): HZ996_07660 (QTN39013.1, 338 aa)
- KdsA, 3-deoxy-D-manno-octulosonic acid (KDO) 8-phosphate synthase (COG2877; EC 2.5.1.55): HZ996_11015 (QTN39646.1, 270 aa)
- KdsB, CMP-2-keto-3-deoxyoctulosonic acid synthetase (COG1212; EC 2.7.7.38): HZ996_02310 (QTN38020.1, 243 aa)
- KdtA, 3-deoxy-D-manno-octulosonic-acid transferase (COG1519; EC 2.4.99.12;EC 2.4.99.13): HZ996_00355 (QTN37650.1, 398 aa)
Not found in this genome: LpxP (COG1560)

Pathway or system: Lipid A biosynthesis.
